CTP biosynthesis via de novo pathway in Aurantimonas aggregata

Class: Pyrimidine metabolism. Proteins placed by automatic annotation (unreviewed entries).

Sub-pathway: UDP from UMP (UMPK route)
Step 1 of 1: UMP kinase (EC 2.7.4.22). Genes: pyrH (GTW51_15595, A0A6L9MJQ0)
  UMP + ATP = UDP + ADP [RHEA:24400]

Sub-pathway: CTP from UDP
Step 2 of 2: CTP synthase (glutamine hydrolyzing) (EC 6.3.4.2). Genes: pyrG (GTW51_15705, A0A6L9MKJ4)
  UTP + L-glutamine + ATP + H2O = CTP + L-glutamate + ADP + phosphate + 2 H(+) [RHEA:26426]
  UTP + NH4(+) + ATP = CTP + ADP + phosphate + 2 H(+) [RHEA:16597]
  L-glutamine + H2O = L-glutamate + NH4(+) [RHEA:15889]
